FAD biosynthesis in Pedobacter heparinus DSM 2366

Class: Cofactor biosynthesis. Proteins placed by automatic annotation (unreviewed entries).

Sub-pathway: FAD from FMN
Step 1 of 1: FAD synthase (EC 2.7.7.2); riboflavin kinase (EC 2.7.1.26). Genes: Phep_3549 (C6XTG2)
  FMN + ATP + H(+) = FAD + diphosphate [RHEA:17237]
  riboflavin + ATP = FMN + ADP + H(+) [RHEA:14357]
